L-cysteine biosynthesis in Danaus chrysippus

Class: Amino-acid biosynthesis. Proteins placed by automatic annotation (unreviewed entries).

Sub-pathway: L-cysteine from L-homocysteine and L-serine
Step 1 of 2: cystathionine beta-synthase (EC 4.2.1.22). Genes: DCHRY22_LOCUS6316 (A0A8J2QLM2), DCHRY22_LOCUS6315 (A0A8J2QNS6)
  L-homocysteine + L-serine = L,L-cystathionine + H2O [RHEA:10112]

Not placed at a step:
Other members. Genes: DCHRY22_LOCUS14165 (A0A8J2WAQ3)
